A KEGG organism pathway
Organism: Opisthocomus hoazin (hoatzin) (Eukaryotes > Animals > Birds > other Neoaves)
The steps and any description are KEGG's general ones. This genome's genes are matched to them by orthology.

Interactions and regulation (reference wiring, genes placed by orthology):
* Key: -> activation, -| inhibition, => induced expression, =| repressed expression, --- binding, -+- dissociation, ..> indirect effect, -/- lost interaction, ... state change.
* Fe3+ --- TF
* GREM1/GREM2 -| BMP2 group (BMP2, BMP4, BMP5, BMP6, BMP7, GDF5, GDF7, AMH, 104330458 [BMP2], 104335326 [BMP8])
* NBL1 -| BMP2 group
* NOG -| BMP2 group
* THBS1 -| LTBP1
* LTBP1 -| TGFB2/TGFB3
* DCN -| TGFB2/TGFB3
* FMOD -| TGFB2/TGFB3
* FST -| INHBA/INHBB/INHBC
* INHBA/INHBB/INHBC -| TGFB2/TGFB3
* 104331994 [LEFTY] -| TGFB2/TGFB3

Genes:
* NOG (104335169): noggin [K04658]
* NBL1 (104335958): neuroblastoma suppressor of tumorigenicity 1 [K19558]
* GREM1 (104326981): gremlin-1 [K23318]
* GREM2 (104328298): LOW QUALITY PROTEIN: gremlin-2 [K23318]
* THBS1 (104326976): thrombospondin-1 [K16857]
* DCN (104334470): decorin [K04660]
* FMOD (104328200): fibromodulin [K08121]
* 104331994: LOW QUALITY PROTEIN: left-right determination factor 2-like [K04668]
* FST (104337782): follistatin [K04661]
* 104330458: bone morphogenetic protein 7-like [K21283]
* BMP2 (104330727): bone morphogenetic protein 2 [K21283]
* BMP4 (104333959): bone morphogenetic protein 4 [K04662]
* BMP6 (104326756): bone morphogenetic protein 6 [K16620]
* INHBB (104337378): inhibin beta [K22687]
* TF (104335069): serotransferrin [K14736]
* BMP5 (104336497): bone morphogenetic protein 5 [K04663]
* BMP7 (104328790): bone morphogenetic protein 7 [K16621]
* 104335326: bone morphogenetic protein 8A-like [K16622]
* GDF5 (104333139): growth/differentiation factor 5 [K04664]
* GDF7 (104334567): growth/differentiation factor 7 [K20013]
* AMH (104329410): muellerian-inhibiting factor [K04665]
* IFNG (104326770): interferon gamma [K04687]
* THSD4 (104330539): thrombospondin type-1 domain-containing protein 4 isoform X1 [K23377]
* FBN1 (104334594): fibrillin-1 [K06825]
* LTBP1 (104329277): latent-transforming growth factor beta-binding protein 1 isoform X1 [K19559]
* TGFB2 (104327864): transforming growth factor beta-2 isoform X1 [K13376]
* TGFB3 (104334192): transforming growth factor beta-3 [K13377]
* INHBA (104337151): inhibin beta [K04667]
* INHBC (104336190): inhibin beta [K22688]

Name of this pathway: TGF-beta signaling pathway - Opisthocomus hoazin (hoatzin)
KEGG pathway oha04350
Class: Environmental Information Processing > Signal transduction
